Organism: Reinekea blandensis MED297. Proteins placed by automatic annotation (unreviewed entries).

Sub-pathway: formate from pyruvate
Step 1 of 1: formate C-acetyltransferase (EC 2.3.1.54). Genes: MED297_03757 (A4BFV6)
  formate + acetyl-CoA = pyruvate + CoA [RHEA:11844]

Pathway: pyruvate fermentation (fermentation) in Reinekea blandensis MED297.
